Phytohormone action > strigolactone > perception and signal transduction > signal modulator (SMXL)
Eragrostis curvula, MapMan bin assignment (PLAZA 5.0)

Identifier: 11.9.2.3
Parent bin: Phytohormone action > strigolactone > perception and signal transduction

Genes assigned to this bin (10):
EJB05_02359, EJB05_08560, EJB05_08572, EJB05_20379, EJB05_20391, EJB05_30060, EJB05_37487, EJB05_38042, EJB05_40544, EJB05_53201
